Organism: Aphanothece hegewaldii CCALA 016. Proteins placed by automatic annotation (unreviewed entries).

Sub-pathway: L-tryptophan from chorismate
Step 1 of 5: anthranilate synthase (EC 4.1.3.27). Genes: C7H19_05850 (A0A2T1M1F5), trpE (C7H19_02855, A0A2T1M2N7)
  chorismate + L-glutamine = anthranilate + pyruvate + L-glutamate + H(+) [RHEA:21732]
Step 2 of 5: anthranilate phosphoribosyltransferase (EC 2.4.2.18). Genes: trpD (C7H19_16390, A0A2T1LVA5)
  N-(5-phospho-beta-D-ribosyl)anthranilate + diphosphate = 5-phospho-alpha-D-ribose 1-diphosphate + anthranilate [RHEA:11768]
Step 3 of 5: phosphoribosylanthranilate isomerase (EC 5.3.1.24). Genes: trpF (C7H19_12610, A0A2T1LX82)
  N-(5-phospho-beta-D-ribosyl)anthranilate = 1-(2-carboxyphenylamino)-1-deoxy-D-ribulose 5-phosphate [RHEA:21540]
Step 4 of 5: indole-3-glycerol-phosphate synthase (EC 4.1.1.48). Genes: trpC (C7H19_07815, A0A2T1LZN3), trpC (C7H19_05855, A0A2T1M1E8)
  1-(2-carboxyphenylamino)-1-deoxy-D-ribulose 5-phosphate + H(+) = (1S,2R)-1-C-(indol-3-yl)glycerol 3-phosphate + CO2 + H2O [RHEA:23476]
Step 5 of 5: tryptophan synthase (EC 4.2.1.20). Genes: trpB (C7H19_13665, A0A2T1LWH3), trpA (C7H19_10010, A0A2T1LYM1), trpB (C7H19_05865, A0A2T1M1D6), trpA (C7H19_05860, A0A2T1M1F6)
  (1S,2R)-1-C-(indol-3-yl)glycerol 3-phosphate + L-serine = D-glyceraldehyde 3-phosphate + L-tryptophan + H2O [RHEA:10532]

Pathway: L-tryptophan biosynthesis (amino-acid biosynthesis) in Aphanothece hegewaldii CCALA 016.
